Organism: Chroogloeocystis siderophila 5.2 s.c.1. Proteins placed by automatic annotation (unreviewed entries).

Member: tRNA (guanine(46)-N(7))-methyltransferase (EC 2.1.1.33). Genes: trmB (NIES1031_04120, A0A1U7HXS6)
  guanosine(46) in tRNA + S-adenosyl-L-methionine = N(7)-methylguanosine(46) in tRNA + S-adenosyl-L-homocysteine [RHEA:42708]

Pathway: N(7)-methylguanine-tRNA biosynthesis (trna modification) in Chroogloeocystis siderophila 5.2 s.c.1.
